Glycerolipid metabolism - Pontibacillus chungwhensis
KEGG pathway pchu00561
Organism: Pontibacillus chungwhensis (Prokaryotes > Bacteria > Bacilli > Pontibacillus)
Projected from a reference pathway through KEGG orthologs, so not all of it need apply to this organism.
Class: Metabolism > Lipid metabolism

[Acylglycerol degradation (module M00098, partly present)]
Step 1: Triacylglycerol => 1,2-Diacyl-sn-glycerol. Triacylglycerol + H2O <=> 1,2-Diacyl-sn-glycerol + Fatty acid (R02250, EC 3.1.1.3). Catalysed by triacylglycerol lipase: QNI29_20370.
Step 2: 1,2-Diacyl-sn-glycerol => 1-Acylglycerol. 1,2-Diacyl-sn-glycerol + H2O <=> 1-Acylglycerol + Fatty acid (R02687, EC 3.1.1.3). Catalysed by triacylglycerol lipase: QNI29_20370.
Step 3: 1-Acylglycerol => Glycerol. Reaction R01351. No gene is listed for this step.

[Further reactions]
1-Acyl-sn-glycerol 3-phosphate => Phosphatidate. Phosphatidate + CoA <=> 1-Acyl-sn-glycerol 3-phosphate + Acyl-CoA (R02241, EC 2.3.1.51). Catalysed by 1-acyl-sn-glycerol-3-phosphate acyltransferase: QNI29_11630.
UDP-glucose => UDP-6-sulfoquinovose. UDP-glucose + Sulfite <=> UDP-6-sulfoquinovose + H2O (R05775, EC 3.13.1.1). Catalysed by UDP-sulfoquinovose synthase: QNI29_10860.
Glycerol => sn-Glycerol 3-phosphate. ATP + Glycerol <=> ADP + sn-Glycerol 3-phosphate (R00847, EC 2.7.1.30). Catalysed by glycerol kinase: glpK (QNI29_17830).
Acyl phosphate + sn-Glycerol 3-phosphate => 1-Acyl-sn-glycerol 3-phosphate. Acyl phosphate + sn-Glycerol 3-phosphate <=> 1-Acyl-sn-glycerol 3-phosphate + Orthophosphate (R12241, EC 2.3.1.275). Catalysed by acyl phosphate:glycerol-3-phosphate acyltransferase: plsY (QNI29_10610).
1,2-Diacyl-sn-glycerol => Phosphatidate. ATP + 1,2-Diacyl-sn-glycerol <=> ADP + Phosphatidate (R02240, EC 2.7.1.107). Catalysed by diacylglycerol kinase (ATP): QNI29_14680; diacylglycerol kinase (ATP): QNI29_02110.
Diglucosyldiacylglycerol => Glycerophosphoglycoglycerolipid. Phosphatidylglycerol + Diglucosyldiacylglycerol <=> 1,2-Diacyl-sn-glycerol + Glycerophosphoglycoglycerolipid (R05081, EC 2.7.8.20). Catalysed by lipoteichoic acid synthase: QNI29_07055, QNI29_14420.
alpha-Kojibiosyldiacylglycerol => Glycerophosphoglycoglycerolipid. Phosphatidylglycerol + alpha-Kojibiosyldiacylglycerol <=> 1,2-Diacyl-sn-glycerol + Glycerophosphoglycoglycerolipid (R10849, EC 2.7.8.20). Catalysed by lipoteichoic acid synthase: QNI29_07055, QNI29_14420.
D-Glyceraldehyde <=> D-Glycerate. D-Glyceraldehyde + NAD+ + H2O <=> D-Glycerate + NADH + H+ (R01752, EC 1.2.1.3). Catalysed by aldehyde dehydrogenase (NAD+): QNI29_02240, QNI29_12095, QNI29_13630, QNI29_13960.
D-Glycerate => 2-Phospho-D-glycerate. D-Glycerate + ATP <=> 2-Phospho-D-glycerate + ADP (R08572, EC 2.7.1.165). Catalysed by glycerate 2-kinase: QNI29_13230.
Acyl-[acyl-carrier protein] => Acyl phosphate. Acyl-[acyl-carrier protein] + Orthophosphate <=> Acyl phosphate + Acyl-carrier protein (R12240, EC 2.3.1.274). Catalysed by phosphate acyltransferase: plsX (QNI29_09790).
